Organism: Mus musculus
Source: Rat Genome Database disease ontology annotations
Evidence codes: ISO sequence orthology

Genes annotated directly (16):
- Lmna (lamin A): ISO from ClinVar PMID:10908904
- mt-Tg (tRNA glycine, mitochondrial): ISO from ClinVar PMID:32906214
- Cyc1 (cytochrome c-1): ISO from ClinVar PMID:28492532
- Mtfmt (mitochondrial methionyl-tRNA formyltransferase): ISO from ClinVar PMID:21907147
- Msl2 (MSL complex subunit 2): ISO from ClinVar
- Pten (phosphatase and tensin homolog): ISO from ClinVar PMID:21828076
- Phip (pleckstrin homology domain interacting protein): ISO from ClinVar PMID:25741868
- Polg (polymerase (DNA directed), gamma): ISO from ClinVar PMID:26467025
- Actl6a (actin-like 6A): ISO from ClinVar PMID:25741868
- Ryr1 (ryanodine receptor 1, skeletal muscle): ISO from ClinVar PMID:25741868
- Syne1 (spectrin repeat containing, nuclear envelope 1): ISO from ClinVar
- Slc25a32 (solute carrier family 25, member 32): ISO from OMIM; ISO from ClinVar PMID:25741868
- mt-Cytb (cytochrome b, mitochondrial): ISO from ClinVar PMID:10502593
- Dnm1 (dynamin 1): ISO from OMIA PMID:18806795
- Coq8b (coenzyme Q8B): ISO from ClinVar
- Vps13d (vacuolar protein sorting 13D): ISO from ClinVar PMID:25741868

Disease: Exercise Intolerance
A symptom primarily found in cardiorespiratory disorders. It is also a common symptom in chronic fatigue syndrome.
Identifier: DOID:9006878
Synonyms: SLC25A32-RELATED CONDITION
Parent terms: is a Signs and Symptoms
